Organism: Sus scrofa

Ligands in cell-cell communication lists:
IL17A (Interleukin-17A): listed by ConnectomeDB2025; inferred from the human pair; PMID 18684971, 9367539
IL17C: listed by ConnectomeDB2025; inferred from the human pair; PMID 21993848
IL17F: listed by ConnectomeDB2025; inferred from the human pair; PMID 18684971
IL25: listed by ConnectomeDB2025; inferred from the human pair; PMID 11058597

Receptor: IL17RA